One subsystem of AGORA2 Catenibacterium mitsuokai ERR2221198, a genome-scale metabolic model of Catenibacterium mitsuokai ERR2221198, version 2.01: 3 reactions and 1 gene.

1. Aminobutyraldehyde Dehydrogenase, EC 1.2.1.-, 1.2.1.19, 1.2.1.3
   4-Aminobutanal + H2O + NAD+ => 4-Aminobutanoate + 2 H+ + NADH  (cytosol)
   Genes: ERR2221198.contigs.RAST.CDS.244

2. 4-Aminobutyraldehyde:nad[c]+ oxidoreductase, EC 1.2.1.3
   4-Aminobutanal + H2O + NADP+ <=> 4-Aminobutanoate + 2 H+ + NADPH  (cytosol)
   Genes: ERR2221198.contigs.RAST.CDS.244

3. Beta-Aminopropion Aldehyde:NAD+ Oxidoreductase
   beta-Aminopropion aldehyde + H2O + NAD+ => beta-alanine + 2 H+ + NADH  (cytosol)
   Genes: ERR2221198.contigs.RAST.CDS.244

Subsystem: Beta-alanine metabolism